Organism: Salix purpurea
Source: PlantRegMap
Method: promoter motif matches that lie in conserved elements or pass the FunTFBS conservation filter

Targets with a functional binding site (FunTFBS) (8):
SapurV1A.0010s0310, SapurV1A.2636s0010, SapurV1A.0452s0140, SapurV1A.0488s0120, SapurV1A.1115s0070, SapurV1A.0244s0030, SapurV1A.0094s0380, SapurV1A.0691s0060

Targets with a motif in a conserved element (16):
SapurV1A.0292s0060, SapurV1A.0218s0030, SapurV1A.0400s0200, SapurV1A.1747s0020, SapurV1A.1230s0040, SapurV1A.0226s0320, SapurV1A.0008s1130, SapurV1A.2397s0010, SapurV1A.1616s0020, SapurV1A.2232s0030, SapurV1A.0470s0290, SapurV1A.0080s0490, SapurV1A.1178s0070, SapurV1A.0338s0140, SapurV1A.0476s0020, SapurV1A.0692s0040

Regulon: SapurV1A.0033s0530 targets
